Organism: Zafaria cholistanensis. Proteins placed by automatic annotation (unreviewed entries).

Member: beta-ketoacyl-[acyl-carrier-protein] synthase III (EC 2.3.1.180). Genes: fabH (NCCP1664_04620, A0A5A7NM37)
  malonyl-[ACP] + acetyl-CoA + H(+) = 3-oxobutanoyl-[ACP] + CO2 + CoA [RHEA:12080]
Member: beta-ketoacyl-[acyl-carrier-protein] synthase I (EC 2.3.1.41); beta-ketoacyl-[acyl-carrier-protein] synthase II (EC 2.3.1.179). Genes: NCCP1664_04600 (A0A5A7NLZ0)
  a fatty acyl-[ACP] + malonyl-[ACP] + H(+) = a 3-oxoacyl-[ACP] + holo-[ACP] + CO2 [RHEA:22836]
  (9Z)-hexadecenoyl-[ACP] + malonyl-[ACP] + H(+) = 3-oxo-(11Z)-octadecenoyl-[ACP] + holo-[ACP] + CO2 [RHEA:55040]
Other members. Genes: acpP (NCCP1664_04610, A0A5A7NLY9), NCCP1664_20230 (A0A5A7NUK6)

Pathway: fatty acid biosynthesis (lipid metabolism) in Zafaria cholistanensis.
